Wighteone and luteone biosynthesis

Organism: Amborella trichopoda
Source: Plant Reactome R-ATR-1119472; GO: flavonoid phytoalexin biosynthetic process (GO:0009716)

Inferred computationally, by protein orthology, from the curated rice pathway; names of forms and residue numbers follow that pathway's proteins.

Part of: Secondary metabolism

Steps, following the curated links (steps without a link are placed after those that make their inputs):

Step 1. genistein+dimethylallyl-PP->lupiwighteone+diphosphate
Reaction: genistein + DMAPP → lupiwighteone + PPi
Compartment: cytosol
Where:
  DMAPP = prenyl diphosphate
Leads to: step 2, step 3

Step 2. genistein+dimethylallyl-PP->isowighteone+diphosphate
Reaction: genistein + DMAPP → isowighteone + PPi
Compartment: cytosol
Leads to: step 3

Step 3. genistein+dimethylallyl-PP->wighteone+diphosphate
Reaction: genistein + DMAPP → wighteone + PPi
Compartment: cytosol

Step 4. 2'-hydroxygenistein+dimethylallyl-PP->luteone+diphosphate
Reaction: 2'-hydroxygenistein + DMAPP → luteone + PPi
Compartment: cytosol

Step 5. 2'-hydroxygenistein+dimethylallyl-PP->phaseoluteone+diphosphate
Reaction: 2'-hydroxygenistein + DMAPP → phaseoluteone + PPi
Compartment: cytosol